Biotin biosynthesis in Heliomicrobium gestii

Class: Cofactor biosynthesis. Proteins placed by automatic annotation (unreviewed entries).

Sub-pathway: biotin from 7,8-diaminononanoate
Step 2 of 2: biotin synthase (EC 2.8.1.6). Genes: bioB (GTO89_06020, A0A845LGJ2)
  (4R,5S)-dethiobiotin + (sulfur carrier)-SH + 2 reduced [2Fe-2S]-[ferredoxin] + 2 S-adenosyl-L-methionine = (sulfur carrier)-H + biotin + 2 5'-deoxyadenosine + 2 L-methionine + 2 oxidized [2Fe-2S]-[ferredoxin] [RHEA:22060]
